Lipopolysaccharide biosynthesis in Loktanella salsilacus

Class: Bacterial outer membrane biogenesis. Proteins placed by automatic annotation (unreviewed entries).

Member: 3-deoxy-8-phosphooctulonate synthase (EC 2.5.1.55). Genes: kdsA (SAMN04488004_11838, A0A1I4HLP9)
  D-arabinose 5-phosphate + phosphoenolpyruvate + H2O = 3-deoxy-alpha-D-manno-2-octulosonate-8-phosphate + phosphate [RHEA:14053]
